L-valine biosynthesis in Candidatus Gallimonas intestinavium
Subsystem of SRR22360817_bin.21 (ParkinsonLab/Chicken_microbiome), a genome-scale metabolic model of Candidatus Gallimonas intestinavium. It holds 4 reactions and 1 gene.

- 2,3-Dihydroxy-isovalerate -> H2O + 3-Methyl-2-oxobutanoate in the cytosol. 2,3-Dihydroxy-3-methylbutanoate hydro-lyase (EC 4.2.1.9), encoded by k141_30204_905_90. KEGG R01209; MetaNetX MNXR106867.
- 2,3-Dihydroxy-3-methylvalerate -> H2O + 3MOP in the cytosol. (R)-2,3-Dihydroxy-3-methylpentanoate hydro-lyase (EC 4.2.1.9), encoded by k141_30204_905_90.
- 2,3-Dihydroxy-3-methylvalerate -> H2O + (R)-2-Oxo-3-methylpentanoate in the cytosol. dihydroxy-acid dehydratase (2,3-dihydroxy-3-methylpentanoate) (EC 4.2.1.9), encoded by k141_30204_905_90.
- (2R)-2,3-dihydroxy-3-methylbutanoate -> H2O + 3-Methyl-2-oxobutanoate in the cytosol. (R)-2,3-Dihydroxy-3-methylbutanoate hydro-lyase (EC 4.2.1.9), encoded by k141_30204_905_90.